GMP biosynthesis in Stenotrophomonas beteli

Class: Purine metabolism. Proteins placed by automatic annotation (unreviewed entries).

Sub-pathway: GMP from XMP (L-Gln route)
Step 1 of 1: GMP synthase (glutamine-hydrolyzing) (EC 6.3.5.2). Genes: guaA (ARC23_20055, A0A0M2KQ81)
  XMP + L-glutamine + ATP + H2O = GMP + L-glutamate + AMP + diphosphate + 2 H(+) [RHEA:11680]
